L-leucine biosynthesis in Streptomyces niveus

Class: Amino-acid biosynthesis. Proteins placed by automatic annotation (unreviewed entries).

Sub-pathway: L-leucine from 3-methyl-2-oxobutanoate
Step 1 of 4: 2-isopropylmalate synthase (EC 2.3.3.13). Genes: leuA (BBN63_24000, A0A1U9QY88)
  3-methyl-2-oxobutanoate + acetyl-CoA + H2O = (2S)-2-isopropylmalate + CoA + H(+) [RHEA:21524]
Step 2 of 4: 3-isopropylmalate dehydratase (EC 4.2.1.33). Genes: leuC (BBN63_08910, A0A1U9QQ10), leuD (BBN63_08905, A0A1U9QRT3)
  (2R,3S)-3-isopropylmalate = (2S)-2-isopropylmalate [RHEA:32287]
Step 3 of 4: 3-isopropylmalate dehydrogenase (EC 1.1.1.85). Genes: leuB (BBN63_09100, A0A1U9QQV9)
  (2R,3S)-3-isopropylmalate + NAD(+) = 4-methyl-2-oxopentanoate + CO2 + NADH [RHEA:32271]
Step 4 of 4: branched-chain-amino-acid transaminase (EC 2.6.1.42). Genes: BBN63_09095 (A0A1U9QQ50)
  L-isoleucine + 2-oxoglutarate = (S)-3-methyl-2-oxopentanoate + L-glutamate [RHEA:24801]
  L-valine + 2-oxoglutarate = 3-methyl-2-oxobutanoate + L-glutamate [RHEA:24813]
  L-leucine + 2-oxoglutarate = 4-methyl-2-oxopentanoate + L-glutamate [RHEA:18321]
